Organism: Pelagovum pacificum. Proteins placed by automatic annotation (unreviewed entries).

Member: glycerol-3-phosphate dehydrogenase [NAD(P)(+)] (EC 1.1.1.94); glycerol-3-phosphate dehydrogenase (NAD(+)) (EC 1.1.1.8). Genes: gpsA (FHY64_12845, A0A5C5GIZ5)
  sn-glycerol 3-phosphate + NAD(+) = dihydroxyacetone phosphate + NADH + H(+) [RHEA:11092]
  sn-glycerol 3-phosphate + NADP(+) = dihydroxyacetone phosphate + NADPH + H(+) [RHEA:11096]

Pathway: glycerophospholipid metabolism (membrane lipid metabolism) in Pelagovum pacificum.
